XMP biosynthesis via salvage pathway in Pseudomonas oryzae

Class: Purine metabolism. Proteins placed by automatic annotation (unreviewed entries).

Sub-pathway: XMP from xanthine
Step 1 of 1: xanthine phosphoribosyltransferase (EC 2.4.2.22). Genes: xpt (SAMN05216221_3368, A0A1H1XAP9)
  XMP + diphosphate = xanthine + 5-phospho-alpha-D-ribose 1-diphosphate [RHEA:10800]
